Glycogen biosynthesis in Pseudocercospora eumusae

Class: Glycan biosynthesis. Proteins placed by automatic annotation (unreviewed entries).

Member: glycogen(starch) synthase (EC 2.4.1.11). Genes: AC578_8286 (A0A139GYQ7)
  [(1->4)-alpha-D-glucosyl](n) + UDP-alpha-D-glucose = [(1->4)-alpha-D-glucosyl](n+1) + UDP + H(+) [RHEA:18549]
Other members. Genes: AC578_1954 (A0A139H284)
